RNA polymerase in Jonquetella anthropi DSM 22815

Genome GCF_000237805.1 (Synergistota); 6 of 16 orthologous groups present.

- RpoA, DNA-directed RNA polymerase, alpha subunit/40 kD subunit (COG0202): JONANDRAFT_RS05290 (WP_008521510.1, 338 aa)
- RpoB, DNA-directed RNA polymerase, beta subunit/140 kD subunit (COG0085): JONANDRAFT_RS05455 (WP_008523094.1, 1231 aa)
- RpoC, DNA-directed RNA polymerase, beta' subunit/160 kD subunit (COG0086): JONANDRAFT_RS05450 (WP_008523092.1, 1684 aa)
- RpoD, DNA-directed RNA polymerase, sigma subunit (sigma70/sigma32) (COG0568): JONANDRAFT_RS08285 (WP_196792683.1, 374 aa)
- RpoZ, DNA-directed RNA polymerase, subunit K/omega (COG1758): JONANDRAFT_RS04905 (WP_008521430.1, 86 aa)
- RPC10, DNA-directed RNA polymerase, subunit RPC12/RpoP, contains C4-type Zn-finger (COG1996): JONANDRAFT_RS08215 (WP_008521992.1, 58 aa)
Not found in this genome: RpoE (COG1595), RpoE (COG3343), RpoEps (COG5503), RpoF (COG1460), RpoN (COG1508), FliA (COG1191), RPB5 (COG2012), RPB7 (COG1095), RPB9 (COG1594), RPB11 (COG1761)
